# Predicted complex C1QTNF1-COL11A1-COL12A1-COL16A1 and others
Organism: Homo sapiens
Complex Portal accession: CPX-26226

Components:
1. MAP3K6 (Mitogen-activated protein kinase kinase kinase 6, UniProt O95382)
2. MMP2 (72 kDa type IV collagenase, UniProt P08253)
3. COL4A2 (Collagen alpha-2(IV) chain, UniProt P08572)
4. COL11A1 (Collagen alpha-1(XI) chain, UniProt P12107)
5. P4HA1 (Prolyl 4-hydroxylase subunit alpha-1, UniProt P13674)
6. COL5A1 (Collagen alpha-1(V) chain, UniProt P20908)
7. COL8A1 (Collagen alpha-1(VIII) chain, UniProt P27658)
8. COL16A1 (Collagen alpha-1(XVI) chain, UniProt Q07092)
9. P3H2 (Prolyl 3-hydroxylase 2, UniProt Q8IVL5)
10. COLGALT1 (Procollagen galactosyltransferase 1, UniProt Q8NBJ5)
11. COL12A1 (Collagen alpha-1(XII) chain, UniProt Q99715)
12. C1QTNF1 (Complement C1q tumor necrosis factor-related protein 1, UniProt Q9BXJ1)
13. COLQ (Acetylcholinesterase collagenic tail peptide, UniProt Q9Y215)
14. ZNF451 (E3 SUMO-protein ligase ZNF451, UniProt Q9Y4E5)

Evidence: machine learning method evidence used in automatic assertion (ECO:0008004)